# Butanoate metabolism - Cronobacter sakazakii ES15
KEGG pathway csk00650
Organism: Cronobacter sakazakii ES15 (Prokaryotes > Bacteria > Enterobacteria > Cronobacter)
Derived from the reference map by orthology, which does not show that the pathway is active here.
Class: Metabolism > Carbohydrate metabolism

[GABA (gamma-Aminobutyrate) shunt (module M00027, partly present)]
1) L-Glutamate => 4-Aminobutanoate. Reaction R00261. No gene is listed for this step.
2) 4-Aminobutanoate <=> Succinate semialdehyde. 4-Aminobutanoate + 2-Oxoglutarate <=> Succinate semialdehyde + L-Glutamate (R01648, EC 2.6.1.19). Catalysed by 4-aminobutyrate aminotransferase: puuE (ES15_0214); 4-aminobutyrate aminotransferase / (S)-3-amino-2-methylpropionate transaminase / 5-aminovalerate transaminase: gabT (ES15_1441).
3) Succinate semialdehyde => Succinate. Succinate semialdehyde + NAD+ + H2O <=> Succinate + NADH + H+ (R00713, EC 1.2.1.16, 1.2.1.24). Catalysed by succinate-semialdehyde dehydrogenase / glutarate-semialdehyde dehydrogenase: gabD (ES15_3576); succinate-semialdehyde dehydrogenase: yneI (ES15_1970). Alternatively: Succinate semialdehyde + NADP+ + H2O <=> Succinate + NADPH + H+ (R00714, EC 1.2.1.16, 1.2.1.79). Catalysed by succinate-semialdehyde dehydrogenase / glutarate-semialdehyde dehydrogenase: gabD; succinate-semialdehyde dehydrogenase: yneI.

[Further reactions]
Acetyl-CoA <=> Acetoacetyl-CoA. 2 Acetyl-CoA <=> CoA + Acetoacetyl-CoA (R00238, EC 2.3.1.9). Catalysed by acetyl-CoA C-acetyltransferase: atoB (ES15_0718).
Succinate <=> Fumarate. Quinone + Succinate <=> Hydroquinone + Fumarate (R02164, EC 1.3.5.1). Catalysed by succinate dehydrogenase flavoprotein subunit: sdhA (ES15_2706); succinate dehydrogenase iron-sulfur subunit: sdhB (ES15_2705); succinate dehydrogenase cytochrome b subunit: sdhC (ES15_2708); succinate dehydrogenase membrane anchor subunit: sdhD (ES15_2707); succinate dehydrogenase flavoprotein subunit: frdA (ES15_0471); succinate dehydrogenase iron-sulfur subunit: frdB (ES15_0470); succinate dehydrogenase subunit C: frdC (ES15_0469); succinate dehydrogenase subunit D: frdD (ES15_0468).
Pyruvate => Acetyl-CoA. Acetyl-CoA + Formate <=> CoA + Pyruvate (R00212, EC 2.3.1.54). Catalysed by formate C-acetyltransferase: pflD2 (ES15_2537).
Pyruvate => (S)-2-Acetolactate. (S)-2-Acetolactate + CO2 <=> 2 Pyruvate (R00226, EC 2.2.1.6). Catalysed by acetolactate synthase I/II/III large subunit: ilvB (ES15_1122), ES15_3244, ES15_3712; acetolactate synthase I/III small subunit: ES15_3243; acetolactate synthase II small subunit: ilvM (ES15_3711).
(S)-2-Acetolactate => (R)-Acetoin. (S)-2-Acetolactate <=> (R)-Acetoin + CO2 (R02948, EC 4.1.1.5). Catalysed by acetolactate decarboxylase: alsD (ES15_1121).
(R)-Acetoin <=> (R,R)-Butane-2,3-diol. (R,R)-Butane-2,3-diol + NAD+ <=> (R)-Acetoin + NADH + H+ (R02946, EC 1.1.1.4). Catalysed by meso-butanediol dehydrogenase / (S,S)-butanediol dehydrogenase / diacetyl reductase: butA (ES15_1123).
Diacetyl => (R)-Acetoin. (R)-Acetoin + NAD+ <=> Diacetyl + NADH + H+ (R02855, EC 1.1.1.303). Catalysed by meso-butanediol dehydrogenase / (S,S)-butanediol dehydrogenase / diacetyl reductase: butA.
Diacetyl => (S)-Acetoin. Diacetyl + NADH + H+ <=> (S)-Acetoin + NAD+ (R09078, EC 1.1.1.304). Catalysed by meso-butanediol dehydrogenase / (S,S)-butanediol dehydrogenase / diacetyl reductase: butA; meso-butanediol dehydrogenase / (S,S)-butanediol dehydrogenase / diacetyl reductase: ES15_2024.
(S)-Acetoin <=> (S,S)-Butane-2,3-diol. (S,S)-Butane-2,3-diol + NAD+ <=> (S)-Acetoin + NADH + H+ (R03707, EC 1.1.1.76). Catalysed by meso-butanediol dehydrogenase / (S,S)-butanediol dehydrogenase / diacetyl reductase: butA; meso-butanediol dehydrogenase / (S,S)-butanediol dehydrogenase / diacetyl reductase: ES15_2024.
Pyruvate => Acetyl-CoA. 2 Reduced ferredoxin + Acetyl-CoA + CO2 + 2 H+ <=> 2 Oxidized ferredoxin + Pyruvate + CoA (R01196, EC 1.2.7.1). Catalysed by pyruvate-ferredoxin/flavodoxin oxidoreductase: nifJ (ES15_1868).
Butanal => Butanoyl-CoA. Butanal + CoA + NAD+ <=> Butanoyl-CoA + NADH + H+ (R01172, EC 1.2.1.10). Catalysed by acetaldehyde dehydrogenase / alcohol dehydrogenase: adhE (ES15_1765).
Crotonoyl-CoA <=> (S)-3-Hydroxybutanoyl-CoA. (S)-3-Hydroxybutanoyl-CoA <=> Crotonoyl-CoA + H2O (R03026, EC 4.2.1.17). Catalysed by 3-hydroxyacyl-CoA dehydrogenase / enoyl-CoA hydratase / 3-hydroxybutyryl-CoA epimerase: fadJ (ES15_1139); 3-hydroxyacyl-CoA dehydrogenase / enoyl-CoA hydratase / 3-hydroxybutyryl-CoA epimerase / enoyl-CoA isomerase: fadB (ES15_3645).
(S)-3-Hydroxybutanoyl-CoA <=> Acetoacetyl-CoA. (S)-3-Hydroxybutanoyl-CoA + NAD+ <=> Acetoacetyl-CoA + NADH + H+ (R01975, EC 1.1.1.35). Catalysed by 3-hydroxyacyl-CoA dehydrogenase / enoyl-CoA hydratase / 3-hydroxybutyryl-CoA epimerase: fadJ; 3-hydroxyacyl-CoA dehydrogenase / enoyl-CoA hydratase / 3-hydroxybutyryl-CoA epimerase / enoyl-CoA isomerase: fadB.
(S)-3-Hydroxybutanoyl-CoA <=> (R)-3-Hydroxybutanoyl-CoA (R03276, EC 5.1.2.3). Catalysed by 3-hydroxyacyl-CoA dehydrogenase / enoyl-CoA hydratase / 3-hydroxybutyryl-CoA epimerase: fadJ; 3-hydroxyacyl-CoA dehydrogenase / enoyl-CoA hydratase / 3-hydroxybutyryl-CoA epimerase / enoyl-CoA isomerase: fadB.
4-Hydroxybutanoic acid <=> Succinate semialdehyde. 4-Hydroxybutanoic acid + NAD+ <=> Succinate semialdehyde + NADH + H+ (R01644, EC 1.1.1.61). Catalysed by 4-hydroxybutyrate dehydrogenase / sulfolactaldehyde 3-reductase: ES15_0037.
meso-2,3-Butanediol <=> (R)-Acetoin. meso-2,3-Butanediol + NAD+ <=> (R)-Acetoin + NADH + H+ (R10505, EC 1.1.1.-). Catalysed by meso-butanediol dehydrogenase / (S,S)-butanediol dehydrogenase / diacetyl reductase: butA; meso-butanediol dehydrogenase / (S,S)-butanediol dehydrogenase / diacetyl reductase: ES15_2024.

[Compounds on the reference map, across all species]
Pyruvate; Acetyl-CoA; L-Glutamate; 2-Oxoglutarate; Succinate; Succinyl-CoA; Fumarate; Methanol; Butanoyl-CoA; Acetoacetate; Acetone; Succinate semialdehyde; Butanoic acid; Acetoacetyl-CoA; 4-Aminobutanoate; (S)-3-Hydroxy-3-methylglutaryl-CoA; (R)-Malate; Diacetyl; (R)-Acetoin; Crotonoyl-CoA; 4-Hydroxybutanoic acid; (R)-3-Hydroxybutanoate; (S)-3-Hydroxybutanoyl-CoA; Maleic acid; Butanal; (S)-Acetoin; Propan-2-ol; Vinylacetyl-CoA; Glutaconyl-1-CoA; Butanoylphosphate; 2-Hydroxyglutarate; (R,R)-Butane-2,3-diol; (S,S)-Butane-2,3-diol; 2-Hydroxyglutaryl-CoA; (R)-3-Hydroxybutanoyl-CoA; (R)-3-((R)-3-Hydroxybutanoyloxy)butanoate; (S)-2-Acetolactate; 1-Butanol; Poly-beta-hydroxybutyrate; 3-Butynoate; 3-Butyn-1-al; 3-Butyn-1-ol; 4-Hydroxybutyryl-CoA; Methyl acetate; meso-2,3-Butanediol; Propane; Butane

[Related pathways]
Glycolysis / Gluconeogenesis; Citrate cycle (TCA cycle); Alanine, aspartate and glutamate metabolism; Arginine and proline metabolism; Pyruvate metabolism; Vitamin B6 metabolism
